Organism: Limimaricola cinnabarinus LL-001. Proteins placed by automatic annotation (unreviewed entries).

Sub-pathway: malonyl-CoA from acetyl-CoA
Step 1 of 1: biotin carboxylase (EC 6.3.4.14). Genes: MBELCI_2186 (U3AEM5)
  N(6)-biotinyl-L-lysyl-[protein] + hydrogencarbonate + ATP = N(6)-carboxybiotinyl-L-lysyl-[protein] + ADP + phosphate + H(+) [RHEA:13501]
Step 1 of 1: acetyl-CoA carboxytransferase (EC 2.1.3.15). Genes: accA (MBELCI_1608, U2YKN4), accD (MBELCI_2580, U3AP66)
  N(6)-carboxybiotinyl-L-lysyl-[protein] + acetyl-CoA = N(6)-biotinyl-L-lysyl-[protein] + malonyl-CoA [RHEA:54728]

Pathway: malonyl-CoA biosynthesis (lipid metabolism) in Limimaricola cinnabarinus LL-001.
